A KEGG organism pathway
Organism: Nosocomiicoccus massiliensis (Prokaryotes > Bacteria > Bacilli > Nosocomiicoccus)
Derived from the reference map by orthology, which does not show that the pathway is active here.

Genes:
- mutS (CJ229_000900): DNA mismatch repair protein MutS [K03555]
- CJ229_002505: endonuclease MutS2 [K07456]
- mutL (CJ229_000905): DNA mismatch repair endonuclease MutL [K03572]
- pcrA (CJ229_004115): DNA helicase PcrA [K03657; EC 5.6.2.4]
- xseA (CJ229_001750): exodeoxyribonuclease VII large subunit [K03601; EC 3.1.11.6]
- xseB (CJ229_001755): exodeoxyribonuclease VII small subunit [K03602; EC 3.1.11.6]
- recJ (CJ229_001180): single-stranded-DNA-specific exonuclease RecJ [K07462; EC 3.1.-.-]
- ssb (CJ229_006175): single-stranded DNA-binding protein [K03111]
- CJ229_002660: DNA polymerase III subunit alpha [K02337; EC 2.7.7.7]
- CJ229_000760: PolC-type DNA polymerase III [K03763; EC 2.7.7.7]
- dnaN (CJ229_006250): DNA polymerase III subunit beta [K02338; EC 2.7.7.7]
- dnaX (CJ229_005885): DNA polymerase III subunit gamma/tau [K02343; EC 2.7.7.7]
- holA (CJ229_001390): DNA polymerase III subunit delta [K02340; EC 2.7.7.7]
- CJ229_005830: hypothetical protein [K02341; EC 2.7.7.7]
- ligA (CJ229_004110): NAD-dependent DNA ligase LigA [K01972; EC 6.5.1.2]
- CJ229_000555: DNA adenine methylase [K06223; EC 2.1.1.72]

The pathway described above: Mismatch repair - Nosocomiicoccus massiliensis
KEGG pathway nmy03430
Class: Genetic Information Processing > Replication and repair

DNA mismatch repair (MMR) is a highly conserved biological pathway that plays a key role in maintaining genomic stability. MMR corrects DNA mismatches generated during DNA replication, thereby preventing mutations from becoming permanent in dividing cells. MMR also suppresses homologous recombination and was recently shown to play a role in DNA damage signaling. Defects in MMR are associated with genome-wide instability, predisposition to certain types of cancer including HNPCC, resistance to certain chemotherapeutic agents, and abnormalities in meiosis and sterility in mammalian systems. The Escherichia coli MMR pathway has been extensively studied and is well characterized. In E. coli, the mismatch-activated MutS-MutL-ATP complex licenses MutH to incise the nearest unmethylated GATC sequence. UvrD and an exonuclease generate a gap. This gap is filled by pol III and DNA ligase. The GATC sites are then methylated by Dam. Several human MMR proteins have been identified based on their homology to E. coli MMR proteins. These include human homologs of MutS and MutL. Although E. coli MutS and MutL proteins are homodimers, human MutS and MutL homologs are heterodimers. The role of hemimethylated dGATC sites as a signal for strand discrimination is not conserved from E. coli to human. Human MMR is presumed to be nick-directed in vivo, and is thought to discriminate daughter and template strands using a strand-specific nick.
